Organism: Panicum hallii
Source: MapMan bin assignment (PLAZA 5.0)

Genes assigned to this bin (2):
- Pahal.3G453700
- Pahal.4G245900

MapMan bin: Protein biosynthesis > organelle machinery > translation elongation > elongation factor (EF-Ts)
Identifier: 17.7.4.2
Parent bin: Protein biosynthesis > organelle machinery > translation elongation
